Glycolysis in Parafrankia soli

Class: Carbohydrate degradation. Proteins placed by automatic annotation (unreviewed entries).

Sub-pathway: D-glyceraldehyde 3-phosphate and glycerone phosphate from D-glucose
Step 2 of 4: glucose-6-phosphate isomerase (EC 5.3.1.9). Genes: pgi (BBK14_04990, A0A1S1PZU6)
  alpha-D-glucose 6-phosphate = beta-D-fructose 6-phosphate [RHEA:11816]
Step 3 of 4: diphosphate--fructose-6-phosphate 1-phosphotransferase (EC 2.7.1.90). Genes: pfp (BBK14_14565, A0A1S1QTM8)
  beta-D-fructose 6-phosphate + diphosphate = beta-D-fructose 1,6-bisphosphate + phosphate + H(+) [RHEA:13613]
Step 3 of 4: 6-phosphofructokinase (EC 2.7.1.11). Genes: pfkA (BBK14_08675, A0A1S1PGQ1)
  beta-D-fructose 6-phosphate + ATP = beta-D-fructose 1,6-bisphosphate + ADP + H(+) [RHEA:16109]
Step 4 of 4: fructose-bisphosphate aldolase (EC 4.1.2.13). Genes: BBK14_12990 (A0A1S1QZJ9)
  beta-D-fructose 1,6-bisphosphate = D-glyceraldehyde 3-phosphate + dihydroxyacetone phosphate [RHEA:14729]

Sub-pathway: D-glyceraldehyde 3-phosphate from glycerone phosphate
Step 1 of 1: triose-phosphate isomerase (EC 5.3.1.1). Genes: tpiA (BBK14_05585, A0A1S1PNU3)
  D-glyceraldehyde 3-phosphate = dihydroxyacetone phosphate [RHEA:18585]

Sub-pathway: pyruvate from D-glyceraldehyde 3-phosphate
Step 2 of 5: phosphoglycerate kinase (EC 2.7.2.3). Genes: pgk (BBK14_05590, A0A1S1PNF7)
  (2R)-3-phosphoglycerate + ATP = (2R)-3-phospho-glyceroyl phosphate + ADP [RHEA:14801]
Step 3 of 5: phosphoglycerate mutase (2,3-diphosphoglycerate-dependent) (EC 5.4.2.11); phosphoglycerate mutase (2,3-diphosphoglycerate-independent) (EC 5.4.2.12). Genes: gpmA (BBK14_07575, A0A1S1PJ97)
  (2R)-2-phosphoglycerate = (2R)-3-phosphoglycerate [RHEA:15901]
Step 4 of 5: phosphopyruvate hydratase (EC 4.2.1.11). Genes: eno (BBK14_29545, A0A1S1PF66), eno (BBK14_00475, A0A1S1RNX8)
  (2R)-2-phosphoglycerate = phosphoenolpyruvate + H2O [RHEA:10164]
Step 5 of 5: pyruvate kinase (EC 2.7.1.40). Genes: BBK14_16020 (A0A1S1QBH7)
  pyruvate + ATP = phosphoenolpyruvate + ADP + H(+) [RHEA:18157]

Not placed at a step:
Other members. Genes: BBK14_18970 (A0A1S1Q2Q8)
